TNFRSF11A: predicted functional interactions
Reactome functional interaction network. Organism: Homo sapiens.

- TNFRSF11A has a predicted functional interaction (classifier score) with TNFRSF11B (0.88), TNFRSF1B (0.92), TRAF5 (0.91).